One subsystem of AGORA2 Methylobacterium mesophilicum SR1 6 6, a genome-scale metabolic model of Methylobacterium mesophilicum SR1 6 6, version 2.01: 169 reactions and 101 genes.
Reactions are grouped by the subsystem they have in other AGORA2 strains.

1. Demand for ATP, Cytosolic
   ATP + H2O -> ADP + H+ + phosphate  (cytoplasm)

2. DNA replication
   -> DNA replication  (cytoplasm)
   Genes: g.32388.CDS.44 and (g.32388.CDS.578 or g.32388.CDS.2710 or g.32388.CDS.2551 or g.32388.CDS.937) and g.32388.CDS.4343 and g.32388.CDS.2157 and unknown genes and g.32388.CDS.3620 and g.32388.CDS.635 and g.32388.CDS.3588 and g.32388.CDS.5147 and g.32388.CDS.3712 and g.32388.CDS.5257 and g.32388.CDS.4146 and (g.32388.CDS.1734 or g.32388.CDS.4844) and (g.32388.CDS.4871 or g.32388.CDS.4846) and g.32388.CDS.5733 and unknown gene and g.32388.CDS.156 and (g.32388.CDS.3035 or g.32388.CDS.1186) and unknown genes and g.32388.CDS.440 and g.32388.CDS.4110

3. Protein biosynthesis
   -> Protein biosynthesis  (cytoplasm)
   Genes: g.32388.CDS.4096 and g.32388.CDS.140 and (g.32388.CDS.315 or g.32388.CDS.1615 or g.32388.CDS.3349) and unknown gene and (g.32388.CDS.5085 or g.32388.CDS.993) and g.32388.CDS.1576 and g.32388.CDS.1756 and g.32388.CDS.356 and g.32388.CDS.5439 and unknown genes and g.32388.CDS.2558 and g.32388.CDS.3365 and unknown gene and g.32388.CDS.79 and g.32388.CDS.427 and g.32388.CDS.879 and g.32388.CDS.5059 and g.32388.CDS.5817 and g.32388.CDS.1730 and g.32388.CDS.3522 and unknown gene and g.32388.CDS.4158 and g.32388.CDS.4991 and g.32388.CDS.4232 and g.32388.CDS.4298 and g.32388.CDS.2906 and g.32388.CDS.4100 and g.32388.CDS.1368 and g.32388.CDS.2581 and g.32388.CDS.3214 and g.32388.CDS.1283 and g.32388.CDS.4199 and unknown gene and g.32388.CDS.2692 and g.32388.CDS.4048 and g.32388.CDS.2349 and unknown gene and g.32388.CDS.763 and g.32388.CDS.2709 and unknown gene and g.32388.CDS.265 and g.32388.CDS.4290 and g.32388.CDS.5253 and g.32388.CDS.4353 and g.32388.CDS.833 and g.32388.CDS.846 and g.32388.CDS.4164 and g.32388.CDS.4008 and g.32388.CDS.3512 and unknown gene and g.32388.CDS.5530 and g.32388.CDS.2314 and g.32388.CDS.92 and g.32388.CDS.5334 and g.32388.CDS.4453 and g.32388.CDS.533 and unknown gene and g.32388.CDS.5926 and g.32388.CDS.4511 and g.32388.CDS.4331 and unknown gene and g.32388.CDS.1495 and g.32388.CDS.1605 and g.32388.CDS.4630 and g.32388.CDS.3362 and g.32388.CDS.838 and g.32388.CDS.4273 and unknown gene and g.32388.CDS.3210 and g.32388.CDS.4599 and unknown gene and g.32388.CDS.4379 and g.32388.CDS.4346 and g.32388.CDS.1497 and g.32388.CDS.5209 and g.32388.CDS.3039

4. RNA transcription
   -> RNA transcription  (cytoplasm)
   Genes: g.32388.CDS.96 and g.32388.CDS.1190 and unknown gene and g.32388.CDS.4516 and g.32388.CDS.3293 and g.32388.CDS.1741 and unknown gene and g.32388.CDS.5145 and g.32388.CDS.2896 and unknown gene and g.32388.CDS.3666 and g.32388.CDS.5586 and g.32388.CDS.2067

Boundary reactions, cytoplasm, leaves the system: 5-Methylthio-D-ribose; S-Adenosyl-4-methylthio-2-oxobutanoate; Biotin; 5-Deoxyadenosine; L-homocysteine; KDO(2)-lipid IV(A) with laurate; [ThiS protein].

Boundary reactions, cytoplasm, both ways: 4,5-dihydroxy-2,3-pentanedione; Produced biomass; Sulfur; Thiocarboxy-[ThiS protein].

Boundary reactions, extracellular, both ways: (S)-propane-1,2-diol; meso-2,6-Diaminoheptanedioate; 2-Dehydro-3-deoxy-D-gluconate; 2-Demethylmenaquinone 8; L-dopa; 3-methyl-2-oxopentanoate; 4-Aminobenzoate; 5-Fluorouracil; 5-hydroxy-L-tryptophan; Malonate; L-cysteate(1-); Acetate; Acetoacetate; Acetaldehyde; N-acetyl-D-glucosamine; Adenosine; Adenosylcobalamin; 2-Oxoglutarate; L-alanyl-L-aspartate; L-alanyl-L-glutamine; L-alanyl-L-glutamate; L-alanylglycine; L-alanyl-L-histidine; L-alanyl-L-leucine; L-alanyl-L-threonine; L-arabinose; Arbutin; arsenite; arsenate; L-aspartate; Butyrate; butanesulfonate; benzoate; Benzamide; calcium(2+); Cob(I)alamin; Cob(II)alamin; Cadmium; L-cysteinylglycine; Citrate; Chloride; Carbon dioxide; Co2+; cytosine; Cu2+; Cytidine; 2-deoxyadenosine; Deoxycytidine; Gemcitabine; 2,2-Difluorodeoxyuridine; Deoxyguanosine; Deoxyinosine; Dopamine; Deoxyuridine; ethanesulfonate; Ethanol; 5-Fluorocytosine; Fe3+; Ferrichrome; D-Fructose; L-fucose; Fumarate; D-Galactarate; D-Galactonate; galactitol; D-Glucosamine; D-glucose; D-glucarate(2-); L-glutamine; L-glutamate; Glycyl-L-asparagine; Glycyl-L-aspartate; glycine betaine; Glycerol; Glycerol 3-phosphate; Gly-Cys; Glycyl-L-glutamine; Glycyl-L-glutamate; Glycylleucine; Glycyl-L-methionine; Glycylphenylalanine; Glycylproline; Glycyl-L-tyrosine; Guanine; proton; Water; hexanesulfonate; Hg2+; Hypoxanthine; L-isoleucine; Inosine; Isethionic acid; potassium; D-lactate; L-lactate; L-leucine; L-malate; Maltose; Maltohexaose; maltotriose; D-Mannose; D-Methionine; L-methionine; L-methionyl-L-alanine; L-Methionine Sulfoxide; magnesium; Mn2+; D-Mannitol; 3-(n-Morpholino)Propanesulfonic Acid; Menaquinone 8; methanesulfonate; Sodium; Ammonium; nickel; Nitrite; Nitrate; O2; octadecanoate (n-C18:0); oxalate(2-); Lead; L-phenylalanine; Protoheme; hydrogenphosphate; Pimelate; Diphosphate; Phenylpropanoate; L-proline; Putrescine; Pyridoxamine; Pyridoxal; Pyridoxine; Pyruvate; Ubiquinone-8; Salicin; D-glucitol; Siroheme; sulfate; Spermidine; Serotonin; Succinate; Sucrose; sulfoacetate; Taurine; Thiamin; Thymidine; Trehalose; Tryptamine; thiosulfate(2-); uracil; Uridine.

Boundary reactions, extracellular, both ways: L-valine; Xanthine; aldehydo-D-xylose; Zinc.

Genes: g.32388.CDS.44, g.32388.CDS.578, g.32388.CDS.2710, g.32388.CDS.2551, g.32388.CDS.937, g.32388.CDS.4343, g.32388.CDS.2157, g.32388.CDS.3620, g.32388.CDS.635, g.32388.CDS.3588, g.32388.CDS.5147, g.32388.CDS.3712, g.32388.CDS.5257, g.32388.CDS.4146, g.32388.CDS.1734, g.32388.CDS.4844, g.32388.CDS.4871, g.32388.CDS.4846, g.32388.CDS.5733, g.32388.CDS.156, g.32388.CDS.3035, g.32388.CDS.1186, g.32388.CDS.440, g.32388.CDS.4110, g.32388.CDS.4096, g.32388.CDS.140, g.32388.CDS.315, g.32388.CDS.1615, g.32388.CDS.3349, g.32388.CDS.5085, g.32388.CDS.993, g.32388.CDS.1576, g.32388.CDS.1756, g.32388.CDS.356, g.32388.CDS.5439, g.32388.CDS.2558, g.32388.CDS.3365, g.32388.CDS.79, g.32388.CDS.427, g.32388.CDS.879, g.32388.CDS.5059, g.32388.CDS.5817, g.32388.CDS.1730, g.32388.CDS.3522, g.32388.CDS.4158, g.32388.CDS.4991, g.32388.CDS.4232, g.32388.CDS.4298, g.32388.CDS.2906, g.32388.CDS.4100, g.32388.CDS.1368, g.32388.CDS.2581, g.32388.CDS.3214, g.32388.CDS.1283, g.32388.CDS.4199, g.32388.CDS.2692, g.32388.CDS.4048, g.32388.CDS.2349, g.32388.CDS.763, g.32388.CDS.2709, g.32388.CDS.265, g.32388.CDS.4290, g.32388.CDS.5253, g.32388.CDS.4353, g.32388.CDS.833, g.32388.CDS.846, g.32388.CDS.4164, g.32388.CDS.4008, g.32388.CDS.3512, g.32388.CDS.5530, g.32388.CDS.2314, g.32388.CDS.92, g.32388.CDS.5334, g.32388.CDS.4453, g.32388.CDS.533, g.32388.CDS.5926, g.32388.CDS.4511, g.32388.CDS.4331, g.32388.CDS.1495, g.32388.CDS.1605, g.32388.CDS.4630, g.32388.CDS.3362, g.32388.CDS.838, g.32388.CDS.4273, g.32388.CDS.3210, g.32388.CDS.4599, g.32388.CDS.4379, g.32388.CDS.4346, g.32388.CDS.1497, g.32388.CDS.5209, g.32388.CDS.3039, g.32388.CDS.96, g.32388.CDS.1190, g.32388.CDS.4516, g.32388.CDS.3293, g.32388.CDS.1741, g.32388.CDS.5145, g.32388.CDS.2896, g.32388.CDS.3666, g.32388.CDS.5586, g.32388.CDS.2067

Subsystem: Exchange/demand reaction